L-valine degradation in Gelatoporia subvermispora B

Class: Amino-acid degradation. Proteins placed by automatic annotation (unreviewed entries).

Member: 3-hydroxyisobutyrate dehydrogenase (EC 1.1.1.31). Genes: CERSUDRAFT_113742 (M2PPW5)
  3-hydroxy-2-methylpropanoate + NAD(+) = 2-methyl-3-oxopropanoate + NADH + H(+) [RHEA:17681]
